Organism: Bacteroides cellulosilyticus DSM 14838
Category: Metabolite Pathway / Metabolic
Propagated by homology from SMP0000833

Description
Asparagine is an amino acid used in protein synthesis, specifically the biosynthesis of glycoproteins. In E.coli, L-asparagine can be synthesized from L-aspartic acid by either utilizing asparagine synthetase B with L-glutamine or ammonia. Both reactions are driven by ATP however the reaction with ammonia utilizes both asparagine synthetase B and aspartate-ammonia ligase.

Reactions among these elements
1. L-Asparagine + Water => L-Aspartic acid + Ammonium; enzyme: asparaginase

Proteins
Aspartate--ammonia ligase; Aminotransferase

Genes in the diagram
BACCELL_01915, BACCELL_01894, BACCELL_05028

Compounds and other labels in the diagram
Adenosine monophosphate; Adenosine triphosphate; Ammonium; Hydrogen Ion; L-Asparagine; L-Aspartic acid; L-Glutamic acid; L-Glutamine; Oxalacetic acid; Oxoglutaric acid; Protein; Pyrophosphate; Water

Pathway: Asparagine Biosynthesis (SMP0393905, PW403950)